A KEGG organism pathway
Organism: Gordonia amicalis (Prokaryotes > Bacteria > Actinomycetota > Gordonia)
Genes are placed on KEGG's reference pathway by orthology. The organism may not use every step.

## Reactions
- Homogentisate => 4-Maleylacetoacetate. Homogentisate + Oxygen <=> 4-Maleylacetoacetate (R02519, EC 1.13.11.5). Catalysed by homogentisate 1,2-dioxygenase: IHQ52_04630.
- Acrylamide => Acrylic acid. Acrylic acid + Ammonia <=> Acrylamide + H2O (R05551, EC 3.5.1.4). Catalysed by amidase: IHQ52_05215, IHQ52_05900.
- Phenylacetaldehyde => Phenylacetic acid. Phenylacetaldehyde + NAD+ + H2O <=> Phenylacetic acid + NADH + H+ (R02536, EC 1.2.1.39). Catalysed by phenylacetaldehyde dehydrogenase: IHQ52_22235.
- 2-Phenylacetamide => Phenylacetic acid. 2-Phenylacetamide + H2O <=> Phenylacetic acid + Ammonia (R02540, EC 3.5.1.4). Catalysed by amidase: IHQ52_05215, IHQ52_05900.

This pathway is Styrene degradation - Gordonia amicalis.
KEGG pathway gami00643
Class: Metabolism > Xenobiotics biodegradation and metabolism
